Pathway: Valine, leucine and isoleucine biosynthesis - Tenacibaculum tangerinum
KEGG pathway ttg00290
Organism: Tenacibaculum tangerinum (Prokaryotes > Bacteria > Bacteroidota > Tenacibaculum)
Genes are placed on KEGG's reference pathway by orthology. The organism may not use every step.
Only part of this genome's gene assignments is listed here.
Class: Metabolism > Amino acid metabolism

Leucine biosynthesis, 2-oxoisovalerate => 2-oxoisocaproate (module M00432, complete in this genome):
(1) 3-Methyl-2-oxobutanoic acid + Acetyl-CoA => alpha-Isopropylmalate. alpha-Isopropylmalate + CoA <=> Acetyl-CoA + 3-Methyl-2-oxobutanoic acid + H2O (R01213, EC 2.3.3.13). Catalysed by 2-isopropylmalate synthase: P8625_03365.
(2) alpha-Isopropylmalate <=> (2R,3S)-3-Isopropylmalate. alpha-Isopropylmalate <=> 2-Isopropylmaleate + H2O (R03968, EC 4.2.1.33). Catalysed by 3-isopropylmalate/(R)-2-methylmalate dehydratase large subunit: leuC (P8625_03360); 3-isopropylmalate/(R)-2-methylmalate dehydratase small subunit: leuD (P8625_03355). Then: (2R,3S)-3-Isopropylmalate <=> 2-Isopropylmaleate + H2O (R04001, EC 4.2.1.33). Catalysed by 3-isopropylmalate/(R)-2-methylmalate dehydratase large subunit: leuC; 3-isopropylmalate/(R)-2-methylmalate dehydratase small subunit: leuD.
(3) (2R,3S)-3-Isopropylmalate => 4-Methyl-2-oxopentanoate. (2R,3S)-3-Isopropylmalate + NAD+ <=> (2S)-2-Isopropyl-3-oxosuccinate + NADH + H+ (R04426, EC 1.1.1.85). Catalysed by 3-isopropylmalate dehydrogenase: leuB (P8625_03350). Then: 4-Methyl-2-oxopentanoate + CO2 <=> (2S)-2-Isopropyl-3-oxosuccinate (R01652). Non-enzymatic.

Valine/isoleucine biosynthesis, pyruvate => valine / 2-oxobutanoate => isoleucine (module M00019, partly present):
(1) Pyruvate => (S)-2-Acetolactate. (S)-2-Acetolactate + CO2 <=> 2 Pyruvate (R00226, EC 2.2.1.6). Catalysed by acetolactate synthase I/III small subunit: ilvN (P8625_03660).
(2) (S)-2-Acetolactate <=> 3-Hydroxy-3-methyl-2-oxobutanoic acid (R05071, EC 1.1.1.86). Catalysed by ketol-acid reductoisomerase: ilvC (P8625_03655).
(3) 3-Hydroxy-3-methyl-2-oxobutanoic acid <=> (R)-2,3-Dihydroxy-3-methylbutanoate. (R)-2,3-Dihydroxy-3-methylbutanoate + NADP+ <=> 3-Hydroxy-3-methyl-2-oxobutanoic acid + NADPH + H+ (R04440, EC 1.1.1.86). Catalysed by ketol-acid reductoisomerase: ilvC.
  Alternative to steps 2-3: (S)-2-Acetolactate => (R)-2,3-Dihydroxy-3-methylbutanoate. (R)-2,3-Dihydroxy-3-methylbutanoate + NADP+ <=> (S)-2-Acetolactate + NADPH + H+ (R04439, EC 1.1.1.86). Catalysed by ketol-acid reductoisomerase: ilvC.
(4) (R)-2,3-Dihydroxy-3-methylbutanoate => 3-Methyl-2-oxobutanoic acid. (R)-2,3-Dihydroxy-3-methylbutanoate <=> 3-Methyl-2-oxobutanoic acid + H2O (R04441, EC 4.2.1.9). Catalysed by dihydroxy-acid dehydratase: ilvD (P8625_03670).
(5) 3-Methyl-2-oxobutanoic acid => L-Valine. L-Valine + 2-Oxoglutarate <=> 3-Methyl-2-oxobutanoic acid + L-Glutamate (R01214, EC 2.6.1.42). Catalysed by branched-chain amino acid aminotransferase: P8625_03675, P8625_13315, P8625_15825.
(6) New starting compound: 2-Oxobutanoate => (S)-2-Aceto-2-hydroxybutanoate. Pyruvate + 2-Oxobutanoate <=> (S)-2-Aceto-2-hydroxybutanoate + CO2 (R08648, EC 2.2.1.6). Catalysed by acetolactate synthase I/III small subunit: ilvN.
(7) (S)-2-Aceto-2-hydroxybutanoate <=> (R)-3-Hydroxy-3-methyl-2-oxopentanoate (R05069, EC 1.1.1.86). Catalysed by ketol-acid reductoisomerase: ilvC.
(8) (R)-3-Hydroxy-3-methyl-2-oxopentanoate <=> (R)-2,3-Dihydroxy-3-methylpentanoate. (R)-2,3-Dihydroxy-3-methylpentanoate + NADP+ <=> (R)-3-Hydroxy-3-methyl-2-oxopentanoate + NADPH + H+ (R05068, EC 1.1.1.86). Catalysed by ketol-acid reductoisomerase: ilvC.
(9) (R)-2,3-Dihydroxy-3-methylpentanoate => (S)-3-Methyl-2-oxopentanoic acid. (R)-2,3-Dihydroxy-3-methylpentanoate <=> (S)-3-Methyl-2-oxopentanoic acid + H2O (R05070, EC 4.2.1.9). Catalysed by dihydroxy-acid dehydratase: ilvD.
(10) (S)-3-Methyl-2-oxopentanoic acid => L-Isoleucine. L-Isoleucine + 2-Oxoglutarate <=> (S)-3-Methyl-2-oxopentanoic acid + L-Glutamate (R02199, EC 2.6.1.42). Catalysed by branched-chain amino acid aminotransferase: P8625_03675, P8625_13315, P8625_15825.

Isoleucine biosynthesis, pyruvate => 2-oxobutanoate (module M00535, partly present):
(1) Pyruvate => (R)-2-Methylmalate. Reaction R07399.
(2) (R)-2-Methylmalate => 2-Methylmaleate. (R)-2-Methylmalate <=> 2-Methylmaleate + H2O (R03896, EC 4.2.1.35). Catalysed by 3-isopropylmalate/(R)-2-methylmalate dehydratase large subunit: leuC; 3-isopropylmalate/(R)-2-methylmalate dehydratase small subunit: leuD.
(3) 2-Methylmaleate => D-erythro-3-Methylmalate. 2-Methylmaleate + H2O <=> D-erythro-3-Methylmalate (R03898, EC 4.2.1.35). Catalysed by 3-isopropylmalate/(R)-2-methylmalate dehydratase large subunit: leuC; 3-isopropylmalate/(R)-2-methylmalate dehydratase small subunit: leuD.
(4) D-erythro-3-Methylmalate => 2-Oxobutanoate. 2-Oxobutanoate + CO2 + NADH + H+ <=> D-erythro-3-Methylmalate + NAD+ (R00994, EC 1.1.1.85). Catalysed by 3-isopropylmalate dehydrogenase: leuB.

Further reactions:
  L-Threonine => 2-Oxobutanoate. L-Threonine <=> 2-Oxobutanoate + Ammonia (R00996, EC 4.3.1.19). Catalysed by threonine dehydratase: ilvA (P8625_03650).
  3-Methyl-2-oxobutanoic acid => L-Valine. L-Valine + H2O + NAD+ <=> 3-Methyl-2-oxobutanoic acid + Ammonia + NADH + H+ (R01434, EC 1.4.1.9). Catalysed by leucine dehydrogenase: P8625_00225.
  (S)-3-Methyl-2-oxopentanoic acid => L-Isoleucine. L-Isoleucine + NAD+ + H2O <=> (S)-3-Methyl-2-oxopentanoic acid + Ammonia + NADH + H+ (R02196, EC 1.4.1.9). Catalysed by leucine dehydrogenase: P8625_00225.
  L-Leucine <=> 4-Methyl-2-oxopentanoate. L-Leucine + H2O + NAD+ <=> 4-Methyl-2-oxopentanoate + Ammonia + NADH + H+ (R01088, EC 1.4.1.9). Catalysed by leucine dehydrogenase: P8625_00225.
  L-Leucine <=> 4-Methyl-2-oxopentanoate. L-Leucine + 2-Oxoglutarate <=> 4-Methyl-2-oxopentanoate + L-Glutamate (R01090, EC 2.6.1.42). Catalysed by branched-chain amino acid aminotransferase: P8625_03675, P8625_13315, P8625_15825.

Modules complete in this genome:
  Leucine biosynthesis, 2-oxoisovalerate => 2-oxoisocaproate (M00432)
